L-lysine biosynthesis via DAP pathway in Mesosutterella multiformis

Class: Amino-acid biosynthesis. Proteins placed by automatic annotation (unreviewed entries).

Sub-pathway: (S)-tetrahydrodipicolinate from L-aspartate
Step 1 of 4: aspartate kinase (EC 2.7.2.4). Genes: MESMUL_01400 (A0A388S963)
  L-aspartate + ATP = 4-phospho-L-aspartate + ADP [RHEA:23776]
Step 3 of 4: 4-hydroxy-tetrahydrodipicolinate synthase (EC 4.3.3.7). Genes: dapA (MESMUL_02000, A0A388S9C3)
  L-aspartate 4-semialdehyde + pyruvate = (2S,4S)-4-hydroxy-2,3,4,5-tetrahydrodipicolinate + H2O + H(+) [RHEA:34171]
Step 4 of 4: 4-hydroxy-tetrahydrodipicolinate reductase (EC 1.17.1.8). Genes: dapB (MESMUL_08570, A0A388SCY4)
  (S)-2,3,4,5-tetrahydrodipicolinate + NADP(+) + H2O = (2S,4S)-4-hydroxy-2,3,4,5-tetrahydrodipicolinate + NADPH + H(+) [RHEA:35331]
  (S)-2,3,4,5-tetrahydrodipicolinate + NAD(+) + H2O = (2S,4S)-4-hydroxy-2,3,4,5-tetrahydrodipicolinate + NADH + H(+) [RHEA:35323]

Sub-pathway: LL-2,6-diaminopimelate from (S)-tetrahydrodipicolinate (aminotransferase route)
Step 1 of 1: LL-diaminopimelate aminotransferase (EC 2.6.1.83). Genes: MESMUL_02270 (A0A388SB54)
  (2S,6S)-2,6-diaminopimelate + 2-oxoglutarate = (S)-2,3,4,5-tetrahydrodipicolinate + L-glutamate + H2O + H(+) [RHEA:23988]

Sub-pathway: DL-2,6-diaminopimelate from LL-2,6-diaminopimelate
Step 1 of 1: diaminopimelate epimerase (EC 5.1.1.7). Genes: dapF (MESMUL_06820, A0A388SAK8)
  (2S,6S)-2,6-diaminopimelate = meso-2,6-diaminopimelate [RHEA:15393]

Sub-pathway: L-lysine from DL-2,6-diaminopimelate
Step 1 of 1: diaminopimelate decarboxylase (EC 4.1.1.20). Genes: lysA (MESMUL_05200, A0A388SAD0)
  meso-2,6-diaminopimelate + H(+) = L-lysine + CO2 [RHEA:15101]
